A KEGG organism pathway
Organism: Mycobacterium antarcticum (Prokaryotes > Bacteria > Actinomycetota > Mycolicibacterium)
Projected from a reference pathway through KEGG orthologs, so not all of it need apply to this organism.
Only part of this genome's gene assignments is listed here.

Genes
rpoA (TUM20985_46370): DNA-directed RNA polymerase subunit alpha [K03040; EC 2.7.7.6]
rpoB (TUM20985_47450): DNA-directed RNA polymerase subunit beta [K03043; EC 2.7.7.6]
rpoC (TUM20985_47440): DNA-directed RNA polymerase subunit beta' [K03046; EC 2.7.7.6]
rpoZ (TUM20985_32120): DNA-directed RNA polymerase subunit omega [K03060; EC 2.7.7.6]

Name of this pathway: RNA polymerase - Mycobacterium antarcticum
KEGG pathway myq03020
Class: Genetic Information Processing > Transcription
